Gluconeogenesis in Prosthecomicrobium pneumaticum

Class: Carbohydrate biosynthesis. Proteins placed by automatic annotation (unreviewed entries).

Member: pyruvate, water dikinase (EC 2.7.9.2). Genes: GGQ63_000705 (A0A7W9FJF7)
  pyruvate + ATP + H2O = phosphoenolpyruvate + AMP + phosphate + 2 H(+) [RHEA:11364]
Member: glucose-6-phosphate isomerase (EC 5.3.1.9). Genes: pgi (GGQ63_004134, A0A7W9FQS4)
  alpha-D-glucose 6-phosphate = beta-D-fructose 6-phosphate [RHEA:11816]
Member: triose-phosphate isomerase (EC 5.3.1.1). Genes: tpiA (GGQ63_000010, A0A7W9CSG2)
  D-glyceraldehyde 3-phosphate = dihydroxyacetone phosphate [RHEA:18585]
Member: phosphoenolpyruvate carboxykinase (ATP) (EC 4.1.1.49). Genes: pckA (GGQ63_003098, A0A7W9FNT6)
  oxaloacetate + ATP = phosphoenolpyruvate + ADP + CO2 [RHEA:18617]
Member: pyruvate carboxylase (EC 6.4.1.1). Genes: GGQ63_002660 (A0A7W9L2I6)
  hydrogencarbonate + pyruvate + ATP = oxaloacetate + ADP + phosphate + H(+) [RHEA:20844]
